One subsystem of EMBL GEMs Gordonia rhizosphera NBRC 16068, a genome-scale metabolic model of Gordonia rhizosphera NBRC 16068: 43 reactions and 1 gene.
The model file names no subsystems; reactions are grouped by the subsystem or pathway that their identifiers have in BiGG, VMH, KEGG or MetaCyc, so a group may be only a fragment of its pathway.

1. 3 hydroxyphenylacetic acid transport via diffusion extracellular to periplasm
   3 Hydroxyphenylacetic acid [extracellular space] ⇌ 3 Hydroxyphenylacetic acid [periplasm]
   Genes: WP_006338449.1

2. LalaDgluMdapDala (pentapeptide) transport via diffusion (extracellular to periplasm)
   L-alanine-D-glutamate-meso-2,6-diaminoheptanedioate-D-alanine [extracellular space] ⇌ L-alanine-D-glutamate-meso-2,6-diaminoheptanedioate-D-alanine [periplasm]

3. Allantoin transport via diffusion (extracellular to periplasm)
   Allantoin [extracellular space] ⇌ Allantoin [periplasm]

4. GlcNAc-anhMurNAc transport via diffusion (extracellular to periplasm)
   N-Acetyl-D-glucosamine(anhydrous)N-Acetylmuramic acid [extracellular space] ⇌ N-Acetyl-D-glucosamine(anhydrous)N-Acetylmuramic acid [periplasm]

5. Arsenite transport via diffusion (extracellular to periplasm)
   Arsenite [extracellular space] ⇌ Arsenite [periplasm]

6. Cadmium (Cd+2) transport via diffusion (extracellular to periplasm)
   Cadmium [extracellular space] ⇌ Cadmium [periplasm]

7. L-Cysteinylglycine transport via diffusion (extracellular to periplasm)
   Cys-Gly [extracellular space] ⇌ Cys-Gly [periplasm]

8. Choline transport via diffusion (extracellular to periplasm)
   Choline [extracellular space] ⇌ Choline [periplasm]

9. Citrate transport via diffusion (extracellular to periplasm)
   Citrate [extracellular space] ⇌ Citrate [periplasm]

10. Cellobiose transport transport via diffusion extracellular to periplasm
   Cellobiose [extracellular space] ⇌ Cellobiose [periplasm]
   Genes: WP_006338449.1

11. Cellobiose transport via permease
   Cellobiose [periplasm] → Cellobiose [cytosol]

12. Chloride (Cl-1) transport via diffusion (extracellular to periplasm)
   Chloride [extracellular space] ⇌ Chloride [periplasm]

13. Cobalt (Co+2) transport via diffusion (extracellular to periplasm)
   Co2+ [extracellular space] ⇌ Co2+ [periplasm]

14. L-carnitine transport via diffusion (extracellular to periplasm)
   L-Carnitine [extracellular space] ⇌ L-Carnitine [periplasm]

15. L-cysteine transport via diffusion (extracellular to periplasm)
   L-Cysteine [extracellular space] ⇌ L-Cysteine [periplasm]

16. D-Alanine transport via diffusion (extracellular to periplasm)
   D-Alanine [extracellular space] ⇌ D-Alanine [periplasm]

17. D-arabinose transport via diffusion (extracellular to periplasm)
   D Arabinose [extracellular space] ⇌ D Arabinose [periplasm]
   Genes: WP_006338449.1

18. Decanoate transport via diffusion (extracellular to periplasm)
   Decanoate (n-C10:0) [extracellular space] ⇌ Decanoate (n-C10:0) [periplasm]

19. D-lactate transport via diffusion (extracellular to periplasm)
   D-Lactate [extracellular space] ⇌ D-Lactate [periplasm]

20. Formamide transport via diffusion extracellular to periplasm
   Formamide [extracellular space] ⇌ Formamide [periplasm]

21. Glycerophoglycerol transport via diffusion (extracellular to periplasm)
   Glycerophosphoglycerol [extracellular space] ⇌ Glycerophosphoglycerol [periplasm]

22. D-glucarate transport via diffusion (extracellular to periplasm)
   D-Glucarate [extracellular space] ⇌ D-Glucarate [periplasm]

23. Glycine betaine transport via diffusion (extracellular to periplasm)
   Glycine betaine [extracellular space] ⇌ Glycine betaine [periplasm]

24. D-glycerate transport via diffusion (extracellular to periplasm)
   (R)-Glycerate [extracellular space] ⇌ (R)-Glycerate [periplasm]

25. Glutathione transport via diffusion (extracellular to periplasm)
   Reduced glutathione [extracellular space] ⇌ Reduced glutathione [periplasm]

26. H2O transport via diffusion (extracellular to periplasm)
   H2O [extracellular space] ⇌ H2O [periplasm]
   Genes: none (spontaneous)

27. L-isoleucine transport via diffusion (extracellular to periplasm)
   L-Isoleucine [extracellular space] ⇌ L-Isoleucine [periplasm]

28. L-leucine transport via diffusion (extracellular to periplasm)
   L-Leucine [extracellular space] ⇌ L-Leucine [periplasm]

29. Magnesium (Mg+2) transport via diffusion (extracellular to periplasm)
   Magnesium [extracellular space] ⇌ Magnesium [periplasm]

30. Ammonia transport via diffusion (extracellular to periplasm)
   Ammonium [extracellular space] ⇌ Ammonium [periplasm]
   Genes: none (spontaneous)

31. Nickel transport via diffusion (extracellular to periplasm)
   Nickel [extracellular space] ⇌ Nickel [periplasm]

32. Octanoate transport via diffusion (extracellular to periplasm)
   Octanoate (n-C8:0) [extracellular space] ⇌ Octanoate (n-C8:0) [periplasm]

33. Phosphate transport via diffusion (extracellular to periplasm)
   Phosphate [extracellular space] ⇌ Phosphate [periplasm]

34. Propionate transport via diffusion
   Propionate (n-C3:0) [extracellular space] ⇌ Propionate (n-C3:0) [periplasm]

35. L-Prolinylglycine transport via diffusion (extracellular to periplasm)
   L-Prolinylglycine [extracellular space] ⇌ L-Prolinylglycine [periplasm]

36. Putrescine transport via diffusion (extracellular to periplasm)
   Putrescine [extracellular space] ⇌ Putrescine [periplasm]

37. Raffinose transport transport via diffusion extracellular to periplasm
   Raffinose [extracellular space] ⇌ Raffinose [periplasm]
   Genes: WP_006338449.1

38. Ribose transport via diffusion (extracellular to periplasm)
   D-Ribose [extracellular space] ⇌ D-Ribose [periplasm]

39. Shikimate transport via diffusion (extracellular to periplasm)
   Shikimate [extracellular space] ⇌ Shikimate [periplasm]

40. D-tartrate transport via diffusion (extracellular to periplasm)
   D-tartrate [extracellular space] ⇌ D-tartrate [periplasm]

41. L-threonine transport via diffusion (extracellular to periplasm)
   L-Threonine [extracellular space] ⇌ L-Threonine [periplasm]

42. Uracil transport via diffusion (extracellular to periplasm)
   Uracil [extracellular space] ⇌ Uracil [periplasm]

43. L-valine transport via diffusion (extracellular to periplasm)
   L-Valine [extracellular space] ⇌ L-Valine [periplasm]

Subsystem: Transport, Outer Membrane Porin